One subsystem of EMBL GEMs Marinilabilia salmonicolor JCM 21150, a genome-scale metabolic model of Marinilabilia salmonicolor JCM 21150: 3 reactions and 2 genes.
The model file names no subsystems; reactions are grouped by the subsystem or pathway that their identifiers have in BiGG, VMH, KEGG or MetaCyc, so a group may be only a fragment of its pathway.

reaction | equation | compartment | EC | gene rule | PMID
Galactose 1 phosphate uridylyltransferase | Alpha-D-Galactose 1-phosphate + H+ + UTP <=> Diphosphate + UDPgalactose | cytosol | 2.7.7.64 | WP_010662590.1 | -
Beta-glucuronidase (tryptophanyl) | H2O + Tryptophanyl-beta-D-glucuronide => D-Glucuronate + H+ + L-Tryptophan | cytosol | - | WP_010664730.1 | -
Glucuronosyltransferase (tryptophanyl) | L-Tryptophan + UDP-D-glucuronate <=> UDP + Tryptophanyl-beta-D-glucuronide | cytosol | - | - | -

Subsystem: Galactose metabolism